Glycosaminoglycan degradation - Macaca fascicularis (crab-eating macaque)
KEGG pathway mcf00531
Organism: Macaca fascicularis (crab-eating macaque) (Eukaryotes > Animals > Mammals > Primates)
Genes are placed on KEGG's reference pathway by orthology. The organism may not use every step.
Class: Metabolism > Glycan biosynthesis and metabolism

Heparan sulfate degradation (module M00078, complete in this genome):
1) Heparan sulfate <=> (GlcA)2 (GlcN)1 (GlcNAc)1 (LIdoA)1 (S)4. Heparan sulfate + H2O <=> Heparan sulfate + G13034 (R07811, EC 3.2.1.166, 3.2.1.-). Catalysed by heparanase: HPSE (102123028); heparanase 2: HPSE2 (102138349).
2) (GlcA)2 (GlcN)1 (GlcNAc)1 (LIdoA)1 (S)4 => (GlcA)2 (GlcN)1 (GlcNAc)1 (LIdoA)1 (S)3. G13034 + H2O <=> G13035 + Sulfate (R07812, EC 3.1.6.13). Catalysed by iduronate 2-sulfatase: IDS (102137236).
3) (GlcA)2 (GlcN)1 (GlcNAc)1 (LIdoA)1 (S)3 => (GlcA)2 (GlcN)1 (GlcNAc)1 (S)3. G13035 + H2O <=> G13036 + L-Iduronic acid (R07813, EC 3.2.1.76). Catalysed by L-iduronidase: IDUA (102116889).
4) (GlcA)2 (GlcN)1 (GlcNAc)1 (S)3 => (GlcA)2 (GlcN)1 (GlcNAc)1 (S)2. G13036 + H2O <=> G13037 + Sulfate (R07814, EC 3.10.1.1). Catalysed by N-sulfoglucosamine sulfohydrolase: SGSH (102142565).
5) (GlcA)2 (GlcN)1 (GlcNAc)1 (S)2 => (GlcA)2 (GlcNAc)2 (S)2. Acetyl-CoA + G13037 <=> CoA + G13038 (R07815, EC 2.3.1.78). Catalysed by heparan-alpha-glucosaminide N-acetyltransferase: HGSNAT (102129964).
6) (GlcA)2 (GlcNAc)2 (S)2 => (GlcA)2 (GlcNAc)1 (S)2. G13038 + H2O <=> G13039 + N-Acetyl-D-glucosamine (R07816, EC 3.2.1.50). Catalysed by alpha-N-acetylglucosaminidase: NAGLU (102121696).
7) (GlcA)2 (GlcNAc)1 (S)2 => (GlcA)2 (GlcNAc)1 (S)1. Reaction R07817. No gene is listed for this step.
8) (GlcA)2 (GlcNAc)1 (S)1 => (GlcA)1 (GlcNAc)1 (S)1. G13040 + H2O <=> G09660 + D-Glucuronate (R07818, EC 3.2.1.31). Catalysed by beta-glucuronidase: GUSB (102142959), 135970120.
9) (GlcA)1 (GlcNAc)1 (S)1 => (GlcA)1 (GlcNAc)1. G09660 + H2O <=> G02632 + Sulfate (R07819, EC 3.1.6.14). Catalysed by N-acetylglucosamine-6-sulfatase: GNS (102145903).

Keratan sulfate degradation (module M00079, complete in this genome):
1) Keratan sulfate => (Gal)2 (GlcNAc)2 (S)3. Reaction R07805. No gene is listed for this step.
2) (Gal)2 (GlcNAc)2 (S)3 => (Gal)2 (GlcNAc)2 (S)2. G01945 + H2O <=> G01977 + Sulfate (R07806, EC 3.1.6.4). Catalysed by N-acetylgalactosamine-6-sulfatase: GALNS (102118579).
3) (Gal)2 (GlcNAc)2 (S)2 => (Gal)1 (GlcNAc)2 (S)2. G01977 + H2O <=> G13073 + D-Galactose (R07807, EC 3.2.1.23). Catalysed by beta-galactosidase: GLB1 (102119163).
4) (Gal)1 (GlcNAc)2 (S)2 => (Gal)1 (GlcNAc)2 (S)1. G13073 + H2O <=> G13074 + Sulfate (R07808, EC 3.1.6.14). Catalysed by N-acetylglucosamine-6-sulfatase: GNS.
5) (Gal)1 (GlcNAc)2 (S)1 => (Gal)1 (GlcNAc)1 (S)1. G13074 + H2O <=> G01391 + N-Acetyl-D-glucosamine (R07809, EC 3.2.1.52). Catalysed by hexosaminidase: HEXA (101925292), HEXB (102118610).
- Alternative to steps 4-5: (Gal)1 (GlcNAc)2 (S)2 => (Gal)1 (GlcNAc)1 (S)1. G13073 + H2O <=> G01391 + N-Acetyl-D-glucosamine 6-sulfate (R07810, EC 3.2.1.52). Catalysed by hexosaminidase: HEXA, HEXB.

Dermatan sulfate degradation (module M00076, complete in this genome):
1) Dermatan sulfate => (GalNAc)2 (GlcA)1 (LIdoA)1 (S)3. Reaction R07820. No gene is listed for this step.
2) (GalNAc)2 (GlcA)1 (LIdoA)1 (S)3 => (GalNAc)2 (GlcA)1 (LIdoA)1 (S)2. G13041 + H2O <=> G13042 + Sulfate (R07821, EC 3.1.6.13). Catalysed by iduronate 2-sulfatase: IDS.
3) (GalNAc)2 (GlcA)1 (LIdoA)1 (S)2 => (GalNAc)2 (GlcA)1 (S)2. G13042 + H2O <=> G12336 + L-Iduronic acid (R07822, EC 3.2.1.76). Catalysed by L-iduronidase: IDUA.
4) (GalNAc)2 (GlcA)1 (S)2 => (GalNAc)2 (GlcA)1 (S)1. G12336 + H2O <=> G13043 + Sulfate (R07823, EC 3.1.6.12). Catalysed by arylsulfatase B: ARSB (102116401).
5) (GalNAc)2 (GlcA)1 (S)1 => DWA-2. G13043 + H2O <=> DWA-2 + N-Acetylgalactosamine (R07824, EC 3.2.1.35). Catalysed by hyaluronoglucosaminidase: SPAM1 (101926741), 102119956, HYAL4 (102120586), HYAL1 (102141387), HYAL2 (102146623), HYAL3 (107126372).

Further reactions:
- (GalNAc)2 (GlcA)1 (S)2 => DWA-2. G12336 + H2O <=> DWA-2 + N-Acetylgalactosamine 4-sulfate (R07825, EC 3.2.1.35). Catalysed by hyaluronoglucosaminidase: SPAM1, 102119956, HYAL4, HYAL1, HYAL2, HYAL3.
- Hyaluronic acid => (GlcA)2 (GlcNAc)2. Hyaluronic acid + H2O <=> Hyaluronic acid + G00526 (R10905, EC 3.2.1.35). Catalysed by hyaluronoglucosaminidase: SPAM1, 102119956, HYAL4, HYAL1, HYAL2, HYAL3.
- (GlcA)2 (GlcNAc)2 => (GlcA)1 (GlcNAc)2. G00526 + H2O <=> G00711 + D-Glucuronate (R10830, EC 3.2.1.31). Catalysed by beta-glucuronidase: GUSB, 135970120.

Modules complete in this genome:
- Dermatan sulfate degradation (M00076)
- Chondroitin sulfate degradation (M00077)
- Heparan sulfate degradation (M00078)
- Keratan sulfate degradation (M00079)
